L-isoleucine biosynthesis in Johnevansia muelleri (SeqCode)

Class: Amino-acid biosynthesis. Proteins placed by automatic annotation (unreviewed entries).

Sub-pathway: L-isoleucine from 2-oxobutanoate
Step 1 of 4: acetolactate synthase (EC 2.2.1.6). Genes: ilvI (CEM_217, A0A078KE95)
  2 pyruvate + H(+) = (2S)-2-acetolactate + CO2 [RHEA:25249]
Step 2 of 4: ketol-acid reductoisomerase (NADP(+)) (EC 1.1.1.86); ketol-acid reductoisomerase [NAD(P)(+)] (EC 1.1.1.383). Genes: ilvC (CEM_216, A0A078KEQ5)
  (2R)-2,3-dihydroxy-3-methylbutanoate + NADP(+) = (2S)-2-acetolactate + NADPH + H(+) [RHEA:22068]
  (2R,3R)-2,3-dihydroxy-3-methylpentanoate + NADP(+) = (S)-2-ethyl-2-hydroxy-3-oxobutanoate + NADPH + H(+) [RHEA:13493]
Step 3 of 4: dihydroxy-acid dehydratase (EC 4.2.1.9). Genes: ilvD (CEM_031, A0A078KDM7)
  (2R,3R)-2,3-dihydroxy-3-methylpentanoate = (S)-3-methyl-2-oxopentanoate + H2O [RHEA:27694]
  (2R)-2,3-dihydroxy-3-methylbutanoate = 3-methyl-2-oxobutanoate + H2O [RHEA:24809]
Step 4 of 4: branched-chain-amino-acid transaminase (EC 2.6.1.42). Genes: ilvE (CEM_058, A0A078KHA8)
  L-isoleucine + 2-oxoglutarate = (S)-3-methyl-2-oxopentanoate + L-glutamate [RHEA:24801]
  L-leucine + 2-oxoglutarate = 4-methyl-2-oxopentanoate + L-glutamate [RHEA:18321]
  L-valine + 2-oxoglutarate = 3-methyl-2-oxobutanoate + L-glutamate [RHEA:24813]
